Organism: Populus trichocarpa
Source: MapMan bin assignment (PLAZA 5.0)

Genes assigned to this bin (2):
- LOC18098260 (cyclin-dependent kinases regulatory subunit 1)
- LOC18101948 (cyclin-dependent kinases regulatory subunit 1)

MapMan bin: Cell cycle organisation > cell cycle control > cyclin-dependent regulation > cyclin-dependent protein kinase complex > scaffolding component CKS
Identifier: 13.1.1.2.8
Parent bin: Cell cycle organisation > cell cycle control > cyclin-dependent regulation > cyclin-dependent protein kinase complex
